DNA replication in Aestuariispira insulae

Class: Genetic information processing. Proteins placed by automatic annotation (unreviewed entries).

Member: ribonucleoside-diphosphate reductase (EC 1.17.4.1). Genes: DFP90_101761 (A0A3D9HWS8), DFP90_101768 (A0A3D9HX25)
  a 2'-deoxyribonucleoside 5'-diphosphate + [thioredoxin]-disulfide + H2O = a ribonucleoside 5'-diphosphate + [thioredoxin]-dithiol [RHEA:23252]
